glutathione-glutaredoxin redox reactions

Organism: Citrullus lanatus subsp. vulgaris cv. Charleston Gray
Source: WatermelonCyc enzyme list, placed on PMN pathways by enzyme name (computationally predicted pathway/genome database)

Reaction steps:
1. 2 glutathione + an oxidized glutaredoxin => glutathione disulfide + a reduced glutaredoxin (EC 1.8.4; PRODISULFREDUCT-A-RXN; spontaneous)
2. a protein with a disulfide bond + a reduced glutaredoxin => a protein with reduced L-cysteine residues + an oxidized glutaredoxin (EC 1.8.4; RXN0-7271)
   enzyme: glutaredoxin, encoded by CLCG10G022280, CLCG11G008000, CLCG08G008430, CLCG01G007080, CLCG10G018170

Genes (5): CLCG10G022280, CLCG11G008000, CLCG08G008430, CLCG01G007080, CLCG10G018170

Identifier: GLUT-REDOX-PWY
Pathway class: Reductant Biosynthesis
Evidence in the reference record: experimental

Summary (from the reference record of this pathway):
General background Thiols play several major roles in the cell; they help maintain the redox balance, keep a reduced environment, fight reactive oxygen and nitrogen species, and they are involved in the detoxification of many other toxins and stress-inducing factors (see glutathione-mediated detoxification ). In most organisms, the major thiol is the tripeptide glutathione (γ-Glu-Cys-Gly, known as GSH). Most of the glutathione pool is kept in its reduced form. For example, in E. coli, the ratio of reduced to oxidized glutathione is 200:1[PMID 11544348]. The functionality of GSH largely depends on its being in a reduced form. About this pathway Oxidative damage to proteins often results in the formation of mixed disulfides within the polypetides. A primary defense against this damage is mediated by the action of GSH-dependent thiol-disulfide oxidoreductases, also called thioltransferases and best known as glutaredoxins (Grx). These proteins reduce the protein disulfide groups back to their native form [PMID 9571241]. Functional glutaredoxins have been identified in poplar. In vitro assays have confirmed the ability of at least one poplar Grx to can transfer electrons to selected enzymes [PMID 12626113] and GSH and glutathione reductase are added to these reactions to maintain a pool of reduced glutaredoxin [PMID 14675753]. The glutaredoxins, which are oxidized during this process, are reduced back to active form with electrons that are donated by reduced GSH molecules. In this reaction, two molecules of the reduced form GSH are oxidized, condensing into the single molecule glutathione disulfide. The disulfide is reduced back into two individual GSH molecules by the action of the enzyme glutathione reductase. Protein structure determination experiments provide evidence that poplar Grx binds to GSH [PMID 12777768, 17460036]. Another redox cycle involving glutathione, which is found in eukaryotic organisms, is described in glutathione-peroxide redox reactions.
